A KEGG organism pathway
Organism: Galendromus occidentalis (western predatory mite) (Eukaryotes > Animals > other Arthropods > Chelicerates)
Genes are placed on KEGG's reference pathway by orthology. The organism may not use every step.

[Genes]
* Polr2B (100900159): DNA-directed RNA polymerase II subunit RPB2 [K03010; EC 2.7.7.6]
* Polr2A (100897475): DNA-directed RNA polymerase II subunit RPB1 [K03006; EC 2.7.7.6]
* 100903742: LOW QUALITY PROTEIN: DNA-directed RNA polymerase II subunit RPB1 [K03006; EC 2.7.7.6]
* Polr2C (100899255): DNA-directed RNA polymerase II subunit RPB3 [K03011]
* Polr2J (100902758): DNA-directed RNA polymerase II subunit RPB11-a [K03008]
* Polr2D (100907354): DNA-directed RNA polymerase II subunit RPB4 [K03012]
* Polr2G (100905494): DNA-directed RNA polymerase II subunit RPB7 [K03015]
* 100898650: DNA-directed RNA polymerase II subunit RPB9-like [K03017]
* 100902734: DNA-directed RNA polymerase II subunit RPB9 [K03017]
* Polr3B (100904298): DNA-directed RNA polymerase III subunit RPC2 isoform X1 [K03021; EC 2.7.7.6]
* Polr3A (100897456): LOW QUALITY PROTEIN: DNA-directed RNA polymerase III subunit RPC1 [K03018; EC 2.7.7.6]
* Polr1D (100908449): DNA-directed RNA polymerases I and III subunit RPAC2 [K03020]
* Polr1C (114828338): DNA-directed RNA polymerases I and III subunit RPAC1 [K03027]
* Polr3C (114828019): uncharacterized protein LOC114828019 [K03023]
* Polr3D (100899017): uncharacterized protein LOC100899017 [K03026]
* Polr3F (100898889): DNA-directed RNA polymerase III subunit RPC6 [K03025]
* 100899815: DNA-directed RNA polymerase III subunit RPC7-like [K03024]
* 114828587: DNA-directed RNA polymerase III subunit RPC7-like [K03024]
* Polr3H (100905648): DNA-directed RNA polymerase III subunit RPC8 [K03022]
* Polr3I (100906890): DNA-directed RNA polymerase III subunit RPC9-like [K25304]
* Polr1B (100909292): DNA-directed RNA polymerase I subunit RPA2 [K03002; EC 2.7.7.6]
* Polr1A (100901505): DNA-directed RNA polymerase I subunit RPA1 [K02999; EC 2.7.7.6]
* Polr1H (100900968): DNA-directed RNA polymerase I subunit RPA12 [K03000]
* 100904486: DNA-directed RNA polymerase I subunit RPA49 [K03005]
* Polr2E (100901359): DNA-directed RNA polymerases I, II, and III subunit RPABC1 [K03013]
* Polr2F (100900390): DNA-directed RNA polymerases I, II, and III subunit RPABC2 [K03014]
* Polr2H (100902897): DNA-directed RNA polymerases I, II, and III subunit RPABC3 [K03016]
* Polr3E (100900956)

Name of this pathway: RNA polymerase - Galendromus occidentalis (western predatory mite)
KEGG pathway goe03020
Class: Genetic Information Processing > Transcription
